IMP biosynthesis via de novo pathway in Friedmanniella luteola

Class: Purine metabolism. Proteins placed by automatic annotation (unreviewed entries).

Sub-pathway: IMP from 5-formamido-1-(5-phospho-D-ribosyl)imidazole-4-carboxamide
Step 1 of 1: IMP cyclohydrolase (EC 3.5.4.10); phosphoribosylaminoimidazolecarboxamide formyltransferase (EC 2.1.2.3). Genes: purH (SAMN04488543_3411, A0A1H1YR91)
  IMP + H2O = 5-formamido-1-(5-phospho-D-ribosyl)imidazole-4-carboxamide [RHEA:18445]
  (6R)-10-formyltetrahydrofolate + 5-amino-1-(5-phospho-beta-D-ribosyl)imidazole-4-carboxamide = 5-formamido-1-(5-phospho-D-ribosyl)imidazole-4-carboxamide + (6S)-5,6,7,8-tetrahydrofolate [RHEA:22192]

Sub-pathway: N(1)-(5-phospho-D-ribosyl)glycinamide from 5-phospho-alpha-D-ribose 1-diphosphate
Step 1 of 2: amidophosphoribosyltransferase (EC 2.4.2.14). Genes: purF (SAMN04488543_3963, A0A1H1ZSM9)
  5-phospho-beta-D-ribosylamine + L-glutamate + diphosphate = 5-phospho-alpha-D-ribose 1-diphosphate + L-glutamine + H2O [RHEA:14905]
Step 2 of 2: phosphoribosylamine--glycine ligase (EC 6.3.4.13). Genes: purD (SAMN04488543_3987, A0A1H1ZSQ6)
  5-phospho-beta-D-ribosylamine + glycine + ATP = N(1)-(5-phospho-beta-D-ribosyl)glycinamide + ADP + phosphate + H(+) [RHEA:17453]

Sub-pathway: N(2)-formyl-N(1)-(5-phospho-D-ribosyl)glycinamide from N(1)-(5-phospho-D-ribosyl)glycinamide (10-formyl THF route)
Step 1 of 1: phosphoribosylglycinamide formyltransferase 1 (EC 2.1.2.2). Genes: purN (SAMN04488543_3412, A0A1H1YRK5)
  N(1)-(5-phospho-beta-D-ribosyl)glycinamide + (6R)-10-formyltetrahydrofolate = N(2)-formyl-N(1)-(5-phospho-beta-D-ribosyl)glycinamide + (6S)-5,6,7,8-tetrahydrofolate + H(+) [RHEA:15053]

Sub-pathway: 5-amino-1-(5-phospho-D-ribosyl)imidazole from N(2)-formyl-N(1)-(5-phospho-D-ribosyl)glycinamide
Step 1 of 2: phosphoribosylformylglycinamidine synthase (EC 6.3.5.3). Genes: purS (SAMN04488543_3978, A0A1H1ZSL3), purL (SAMN04488543_3975, A0A1H1ZSS1)
  N(2)-formyl-N(1)-(5-phospho-beta-D-ribosyl)glycinamide + L-glutamine + ATP + H2O = 2-formamido-N(1)-(5-O-phospho-beta-D-ribosyl)acetamidine + L-glutamate + ADP + phosphate + H(+) [RHEA:17129]
Step 1 of 2: phosphoribosylformylglycinamidine synthase (EC 6.3.5.3); glutaminase (EC 3.5.1.2). Genes: purQ (SAMN04488543_3977, A0A1H1ZSN9)
  N(2)-formyl-N(1)-(5-phospho-beta-D-ribosyl)glycinamide + L-glutamine + ATP + H2O = 2-formamido-N(1)-(5-O-phospho-beta-D-ribosyl)acetamidine + L-glutamate + ADP + phosphate + H(+) [RHEA:17129]
  L-glutamine + H2O = L-glutamate + NH4(+) [RHEA:15889]
Step 2 of 2: phosphoribosylformylglycinamidine cyclo-ligase (EC 6.3.3.1). Genes: purM (SAMN04488543_3962, A0A1H1ZS13)
  2-formamido-N(1)-(5-O-phospho-beta-D-ribosyl)acetamidine + ATP = 5-amino-1-(5-phospho-beta-D-ribosyl)imidazole + ADP + phosphate + H(+) [RHEA:23032]

Sub-pathway: 5-amino-1-(5-phospho-D-ribosyl)imidazole-4-carboxylate from 5-amino-1-(5-phospho-D-ribosyl)imidazole (N5-CAIR route)
Step 1 of 2: 5-(carboxyamino)imidazole ribonucleotide synthase (EC 6.3.4.18). Genes: purK (SAMN04488543_3322, A0A1H1YJ18)
  5-amino-1-(5-phospho-beta-D-ribosyl)imidazole + hydrogencarbonate + ATP = 5-carboxyamino-1-(5-phospho-D-ribosyl)imidazole + ADP + phosphate + 2 H(+) [RHEA:19317]
Step 2 of 2: 5-(carboxyamino)imidazole ribonucleotide mutase (EC 5.4.99.18). Genes: purE (SAMN04488543_3321, A0A1H1YIW2)
  5-carboxyamino-1-(5-phospho-D-ribosyl)imidazole + H(+) = 5-amino-1-(5-phospho-D-ribosyl)imidazole-4-carboxylate [RHEA:13193]

Sub-pathway: 5-amino-1-(5-phospho-D-ribosyl)imidazole-4-carboxamide from 5-amino-1-(5-phospho-D-ribosyl)imidazole-4-carboxylate
Step 1 of 2: phosphoribosylaminoimidazolesuccinocarboxamide synthase (EC 6.3.2.6). Genes: purC (SAMN04488543_3980, A0A1H1ZTW5)
  5-amino-1-(5-phospho-D-ribosyl)imidazole-4-carboxylate + L-aspartate + ATP = (2S)-2-[5-amino-1-(5-phospho-beta-D-ribosyl)imidazole-4-carboxamido]succinate + ADP + phosphate + 2 H(+) [RHEA:22628]
Step 2 of 2: adenylosuccinate lyase (EC 4.3.2.2). Genes: SAMN04488543_3986 (A0A1H1ZU71)
  N(6)-(1,2-dicarboxyethyl)-AMP = fumarate + AMP [RHEA:16853]
  (2S)-2-[5-amino-1-(5-phospho-beta-D-ribosyl)imidazole-4-carboxamido]succinate = 5-amino-1-(5-phospho-beta-D-ribosyl)imidazole-4-carboxamide + fumarate [RHEA:23920]

Sub-pathway: formate from 10-formyl-5,6,7,8-tetrahydrofolate
Step 1 of 1: formyltetrahydrofolate deformylase (EC 3.5.1.10). Genes: purU (SAMN04488543_2990, A0A1H1XGB0)
  (6R)-10-formyltetrahydrofolate + H2O = (6S)-5,6,7,8-tetrahydrofolate + formate + H(+) [RHEA:19833]
